# Arginine biosynthesis - Thermoleophilum album
KEGG pathway talu00220
Organism: Thermoleophilum album (Prokaryotes > Bacteria > Actinomycetota > Thermoleophilum)
Genes are placed on KEGG's reference pathway by orthology. The organism may not use every step.
Class: Metabolism > Amino acid metabolism

## Ornithine biosynthesis, glutamate => ornithine (module M00028, complete in this genome)
Step 1: L-Glutamate => N-Acetyl-L-glutamate. Acetyl-CoA + L-Glutamate <=> CoA + N-Acetyl-L-glutamate (R00259, EC 2.3.1.1). Catalysed by glutamate N-acetyltransferase / amino-acid N-acetyltransferase: argJ (JDY09_04245).
Step 2: N-Acetyl-L-glutamate => N-Acetyl-L-glutamate 5-phosphate. ATP + N-Acetyl-L-glutamate <=> ADP + N-Acetyl-L-glutamate 5-phosphate (R02649, EC 2.7.2.8). Catalysed by acetylglutamate kinase: argB (JDY09_04250).
Step 3: N-Acetyl-L-glutamate 5-phosphate => N-Acetyl-L-glutamate 5-semialdehyde. N-Acetyl-L-glutamate 5-semialdehyde + Orthophosphate + NADP+ <=> N-Acetyl-L-glutamate 5-phosphate + NADPH + H+ (R03443, EC 1.2.1.38). Catalysed by N-acetyl-gamma-glutamyl-phosphate reductase: argC (JDY09_04240).
Step 4: N-Acetyl-L-glutamate 5-semialdehyde => N-Acetylornithine. N-Acetylornithine + 2-Oxoglutarate <=> N-Acetyl-L-glutamate 5-semialdehyde + L-Glutamate (R02283, EC 2.6.1.11). Catalysed by acetylornithine/N-succinyldiaminopimelate aminotransferase: JDY09_04255.
Step 5: N-Acetylornithine => L-Ornithine. N-Acetylornithine + H2O <=> Acetate + L-Ornithine (R00669, EC 3.5.1.16). Catalysed by acetylornithine deacetylase: JDY09_08060. Alternatively: N-Acetylornithine + L-Glutamate <=> L-Ornithine + N-Acetyl-L-glutamate (R02282, EC 2.3.1.35). Catalysed by glutamate N-acetyltransferase / amino-acid N-acetyltransferase: argJ.

## Arginine biosynthesis, ornithine => arginine (module M00844, complete in this genome)
Step 1: Carbamoyl phosphate + L-Ornithine => L-Citrulline. Carbamoyl phosphate + L-Ornithine <=> Orthophosphate + L-Citrulline (R01398, EC 2.1.3.3). Catalysed by ornithine carbamoyltransferase: argF (JDY09_00460).
Step 2: L-Citrulline + L-Aspartate => N-(L-Arginino)succinate. ATP + L-Citrulline + L-Aspartate <=> AMP + Diphosphate + N-(L-Arginino)succinate (R01954, EC 6.3.4.5). Catalysed by argininosuccinate synthase: JDY09_04260.
Step 3: N-(L-Arginino)succinate => L-Arginine + Fumarate. N-(L-Arginino)succinate <=> Fumarate + L-Arginine (R01086, EC 4.3.2.1). Catalysed by argininosuccinate lyase: argH (JDY09_04510).

## Ornithine-ammonia cycle (module M00978, partly present)
Step 1: Ammonia => L-Glutamine. ATP + L-Glutamate + Ammonia <=> ADP + Orthophosphate + L-Glutamine (R00253, EC 6.3.1.2). Catalysed by glutamine synthetase: glnA (JDY09_03105), JDY09_07185.
Step 2: L-Glutamine => Carbamoyl phosphate. 2 ATP + L-Glutamine + HCO3- + H2O <=> 2 ADP + Orthophosphate + L-Glutamate + Carbamoyl phosphate (R00575, EC 6.3.5.5). Catalysed by carbamoyl-phosphate synthase large subunit: carB (JDY09_05315); carbamoyl-phosphate synthase small subunit: carA (JDY09_05320).
Step 3: Carbamoyl phosphate => L-Citrulline. Reaction R01398 (argF), as in step 1 of module M00844.
Step 4: L-Citrulline => N-(L-Arginino)succinate. Reaction R01954 (JDY09_04260), as in step 2 of module M00844.
Step 5: N-(L-Arginino)succinate => L-Arginine. Reaction R01086 (argH), as in step 3 of module M00844.
Step 6: L-Arginine => CO2 + Ammonia. Reaction R13308. No gene is listed for this step.

## Further reactions
- N-Acetyl-L-citrulline => L-Citrulline. N-Acetyl-L-citrulline + H2O <=> Acetate + L-Citrulline (R09107, EC 3.5.1.16). Catalysed by acetylornithine deacetylase: JDY09_08060.
- L-Glutamine => Ammonia. L-Glutamine + H2O <=> L-Glutamate + Ammonia (R00256, EC 3.5.1.2, 6.3.5.5). Catalysed by carbamoyl-phosphate synthase large subunit: carB; carbamoyl-phosphate synthase small subunit: carA; phosphoribosylformylglycinamidine synthase subunit PurQ / glutaminase: purQ (JDY09_00570).

## Modules complete in this genome
- Ornithine biosynthesis, glutamate => ornithine (M00028)
- Arginine biosynthesis, ornithine => arginine (M00844)
